KDO(2)-lipid A biosynthesis in Paludibacterium denitrificans

Class: Glycolipid biosynthesis. Proteins placed by automatic annotation (unreviewed entries).

Other members. Genes: acpP (GKE73_03445, A0A844GD60)
